RNA processing > RNA modification > mRNA methylation > N6-methylated AMP degradation > N6-methylated-AMP deaminase (MAPDA/ADAL)
Tripterygium wilfordii, MapMan bin assignment (PLAZA 5.0)

Identifier: 16.5.8.4.1
Parent bin: RNA processing > RNA modification > mRNA methylation > N6-methylated AMP degradation

Genes assigned to this bin (1):
- TWI38G1065
